Organism: Muricomes intestini. Proteins placed by automatic annotation (unreviewed entries).

Sub-pathway: isopentenyl diphosphate from 1-deoxy-D-xylulose 5-phosphate
Step 1 of 6: 1-deoxy-D-xylulose-5-phosphate reductoisomerase (EC 1.1.1.267). Genes: dxr (EDD59_11475, A0A4R3K574)
  2-C-methyl-D-erythritol 4-phosphate + NADP(+) = 1-deoxy-D-xylulose 5-phosphate + NADPH + H(+) [RHEA:13717]
Step 2 of 6: 2-C-methyl-D-erythritol 4-phosphate cytidylyltransferase (EC 2.7.7.60). Genes: ispD (EDD59_14815, A0A4R3JZE3)
  2-C-methyl-D-erythritol 4-phosphate + CTP + H(+) = 4-CDP-2-C-methyl-D-erythritol + diphosphate [RHEA:13429]
Step 3 of 6: 4-(cytidine 5'-diphospho)-2-C-methyl-D-erythritol kinase (EC 2.7.1.148). Genes: ispE (EDD59_102196, A0A4R3KG77)
  4-CDP-2-C-methyl-D-erythritol + ATP = 4-CDP-2-C-methyl-D-erythritol 2-phosphate + ADP + H(+) [RHEA:18437]
Step 4 of 6: 2-C-methyl-D-erythritol 2,4-cyclodiphosphate synthase (EC 4.6.1.12). Genes: ispF (EDD59_10150, A0A4R3KHM5)
  4-CDP-2-C-methyl-D-erythritol 2-phosphate = 2-C-methyl-D-erythritol 2,4-cyclic diphosphate + CMP [RHEA:23864]
Step 5 of 6: (E)-4-hydroxy-3-methylbut-2-enyl-diphosphate synthase (flavodoxin) (EC 1.17.7.3). Genes: ispG (EDD59_12729, A0A4V2UR70)
  (2E)-4-hydroxy-3-methylbut-2-enyl diphosphate + oxidized [flavodoxin] + H2O + 2 H(+) = 2-C-methyl-D-erythritol 2,4-cyclic diphosphate + reduced [flavodoxin] [RHEA:43604]
Step 6 of 6: 4-hydroxy-3-methylbut-2-enyl diphosphate reductase (EC 1.17.7.4). Genes: ispH (EDD59_10941, A0A4R3K868)
  isopentenyl diphosphate + 2 oxidized [2Fe-2S]-[ferredoxin] + H2O = (2E)-4-hydroxy-3-methylbut-2-enyl diphosphate + 2 reduced [2Fe-2S]-[ferredoxin] + 2 H(+) [RHEA:24488]
  dimethylallyl diphosphate + 2 oxidized [2Fe-2S]-[ferredoxin] + H2O = (2E)-4-hydroxy-3-methylbut-2-enyl diphosphate + 2 reduced [2Fe-2S]-[ferredoxin] + 2 H(+) [RHEA:24825]

Pathway: isopentenyl diphosphate biosynthesis via DXP pathway (isoprenoid biosynthesis) in Muricomes intestini.
